EMBL GEMs Rathayibacter tritici NCPPB 1953: TCA cycle
Organism: Rathayibacter tritici NCPPB 1953
3 reactions and 6 genes.
The model file names no subsystems; reactions are grouped by the subsystem or pathway that their identifiers have in BiGG, VMH, KEGG or MetaCyc, so a group may be only a fragment of its pathway.

reaction | equation | compartment | EC | gene rule | PMID
PC: Pyruvate carboxylase | ATP + Bicarbonate + Pyruvate => ADP + H+ + Oxaloacetate + Phosphate | cytosol | 6.4.1.1 | WP_068253187.1 | -
PDHcr: Pyruvate dehydrogenase (dihydrolipoamide dehydrogenase) reversible | Nicotinamide adenine dinucleotide + Dihydrolipoamide => H+ + Nicotinamide adenine dinucleotide - reduced + Lipoamide | cytosol | 1.8.1.4 | WP_068250435.1 or WP_068253217.1 or WP_068257744.1 or (WP_068252002.1 and WP_068257470.1) | -
AKGDa: Oxoglutarate dehydrogenase (lipoamide) | 2-Oxoglutarate + H+ + Lipoamide <=> CO2 + S Succinyldihydrolipoamide | cytosol | 1.2.4.2 | - | -

Genes: WP_068253187.1, WP_068250435.1, WP_068253217.1, WP_068257744.1, WP_068252002.1, WP_068257470.1